Estrogen-dependent gene expression

Organism: Rattus norvegicus
Source: Reactome R-RNO-9018519

Inferred computationally, by protein orthology, from the curated human pathway; names of forms and residue numbers follow that pathway's proteins.

Part of: ESR-mediated signaling

PMID: 23954741, 28539435, 23850489, 23684889, 25597633, 17510434, 20148673, 10873660, 24071518, 19274700, 19339991, 22056668, 18377699, 23192763, 23810978, 21151129, 18301785, 15345050, 17013392, 25303530, 27288742

Steps, following the curated links (steps without a link are placed after those that make their inputs):

Step 1. ESR1 binds to TFF1 gene promoter
Reaction: ESR1 dimer:estrogen + TFF1 gene:FOXA1:GATA3 → ESR1:estrogen:TFF1 gene:FOXA1:GATA3
Compartment: nucleoplasm
Where:
  ESR1 dimer:estrogen = complex of 2 ESR1, 2 Estrogens
  Estrogens = any of E1, EST17b, estriol, estetrol
  E1 = estrone
  EST17b = 17beta-estradiol
  TFF1 gene:FOXA1:GATA3 = complex of FOXA1, Q99NH5, Ghost homologue of TFF1 gene
  ESR1:estrogen:TFF1 gene:FOXA1:GATA3 = complex of ESR1 dimer:estrogen, TFF1 gene:FOXA1:GATA3
PMID: 16980581, 9388265, 14675539, 11136970, 22056668, 2919170, 23192763, 18805503, 11452016, 16087863, 23172872, 17013392, 18322535
Leads to: step 2

Step 2. DDX5 binds ESR1:estrogen:TFF1 gene promoter
Reaction: A0A8I5ZKV9 + ESR1:estrogen:TFF1 gene:FOXA1:GATA3 → ESR1:estrogen:TFF1 gene:FOXA1:GATA3:DDX5
Compartment: nucleoplasm
Where:
  ESR1:estrogen:TFF1 gene:FOXA1:GATA3:DDX5 = complex of A0A8I5ZKV9, ESR1:estrogen:TFF1 gene:FOXA1:GATA3
PMID: 28539435, 14675539, 17495528, 15343269, 11682626, 19718048
Leads to: step 5, step 3

Step 3. TBP and TFIIA bind TATA box on ESR1:estrogen bound TFF1 gene promoter
Reaction: ESR1:estrogen:TFF1 gene:FOXA1:GATA3:DDX5 + TBP + TFIIA → TBP:TFIIA:DDX5:ESR1:estrogen:TFF1 gene:FOXA1:GATA3
Compartment: nucleoplasm
Where:
  TFIIA = complex of GTF2A1(1-274) (Gtf2a1), GTF2A2, GTF2A1(275-376) (Gtf2a1)
  TBP:TFIIA:DDX5:ESR1:estrogen:TFF1 gene:FOXA1:GATA3 = complex of ESR1:estrogen:TFF1 gene:FOXA1:GATA3:DDX5, TBP, TFIIA
PMID: 14675539, 17495528

Step 4. CARM1 binds TBP:TFIIA:DDX5:ESR1:estrogen:TFF1 gene
Reaction: TBP:TFIIA:DDX5:ESR1:estrogen:TFF1 gene:FOXA1:GATA3 + CARM1 → CARM1:TBP:TFIIA:DDX5:ESR1:estrogen:TFF1 gene:FOXA1:GATA3
Compartment: nucleoplasm
Where:
  CARM1:TBP:TFIIA:DDX5:ESR1:estrogen:TFF1 gene:FOXA1:GATA3 = complex of TBP:TFIIA:DDX5:ESR1:estrogen:TFF1 gene:FOXA1:GATA3, CARM1
PMID: 14675539, 11010967, 14631847, 12498683
Leads to: step 6

Step 5. PRMT1 binds TBP:TFIIA:DDX5:ESR1:estrogen:TFF1 gene
Reaction: TBP:TFIIA:DDX5:ESR1:estrogen:TFF1 gene:FOXA1:GATA3 + PRMT1 → ESR1:estrogen:TFF1 gene:DDX5:TBP:TFIIA:PRMT1:FOXA1:GATA3
Compartment: nucleoplasm
Where:
  ESR1:estrogen:TFF1 gene:DDX5:TBP:TFIIA:PRMT1:FOXA1:GATA3 = complex of TBP:TFIIA:DDX5:ESR1:estrogen:TFF1 gene:FOXA1:GATA3, PRMT1
PMID: 28539435, 14675539, 14631847
Leads to: step 6

Step 6. Histone acetyltransferases are recruited to the TFF1 gene
Reaction: histone acetyltransferases + ESR1:estrogen:TFF1 gene:FOXA1:GATA3:DDX5:TBP:TFIIA:CARM1,PRMT1 → ESR1:estrogen:TFF1gene:FOXA1:GATA3:DDX5:TBP:TFIIA:CARM1,PRMT1:HATs
Compartment: nucleoplasm
Where:
  histone acetyltransferases = any of NCOA1,NCOA3, KAT5, CITED1, EP300, KAT2B
  NCOA1,NCOA3 = any of A0A8I6APA0, NCOA3
  ESR1:estrogen:TFF1 gene:FOXA1:GATA3:DDX5:TBP:TFIIA:CARM1,PRMT1 = any of CARM1:TBP:TFIIA:DDX5:ESR1:estrogen:TFF1 gene:FOXA1:GATA3, ESR1:estrogen:TFF1 gene:DDX5:TBP:TFIIA:PRMT1:FOXA1:GATA3
  ESR1:estrogen:TFF1gene:FOXA1:GATA3:DDX5:TBP:TFIIA:CARM1,PRMT1:HATs = complex of histone acetyltransferases, ESR1:estrogen:TFF1 gene:FOXA1:GATA3:DDX5:TBP:TFIIA:CARM1,PRMT1
PMID: 28539435, 14675539

Step 7. ESR1:ESTG and KDM4B bind H3K9me3 target gene enhancers
Reaction: ESR1 dimer:ESTG + KDM4B-regulated genes:H3K9me3 nucleosome + KDM4B → KDM4B-regulated genes:H3K9me3 nucleosome:ESR1:ESTG:KDM4B
Compartment: nucleoplasm
Where:
  ESR1 dimer:ESTG = complex of ESR1 homodimer, 2 ESTG
  ESR1 homodimer = complex of 2 ESR1
  ESTG = estrogen
  KDM4B-regulated genes:H3K9me3 nucleosome = complex of Ghost homologue of KDM4B-regulated estrogen-responsive genes, Nucleosome with H3K9me3
  Nucleosome with H3K9me3 = complex of 2 Hist1h4b (H4c2), 2 H3K9me3, 2 Histone H2A, 2 Histone H2B
  H3K9me3 = any of Me3K10-HIST1H3A (H3c10), Me3K10-HIST2H3A homologue D3ZJ08, Me3K-10-H3F3A (H3f3b)
  Me3K10-HIST1H3A (H3c10): with N6,N6,N6-trimethyl-L-lysine at 10
  Me3K10-HIST2H3A homologue D3ZJ08: with N6,N6,N6-trimethyl-L-lysine at 10
  Me3K-10-H3F3A (H3f3b): with N6,N6,N6-trimethyl-L-lysine at 10
  Histone H2A = any of H2ab2, Homologues of HIST1H2AB, Hist1h2ai (H2ac10), histone H2A type4 (H2ac1), H2ac18, H2aj, H2az2, D3ZXP3
  Homologues of HIST1H2AB = any of A0A8I5ZYY0, HIST1H2AB (Hist1h2ai), H2ac4
  Histone H2B = any of H2bc4, Homologues of HIST3H2BB, H2bc1, A0A8I6A7P3, Hist1h2bq, A0A8I6AFW8, Homologues of HIST1H2BM, A0A8I6AGQ8
  Homologues of HIST3H2BB = any of Hist3h2ba, HIST3H2BB homologue M0RBQ5
  Homologues of HIST1H2BM = any of HIST1H2BM (H2bcl1), Hist1h2bq
  KDM4B-regulated genes:H3K9me3 nucleosome:ESR1:ESTG:KDM4B = complex of ESR1 dimer:ESTG, KDM4B-regulated genes:H3K9me3 nucleosome, KDM4B
PMID: 20682797, 23723241, 21445275, 23435229
Follows, from another pathway: ESR dimerizes (in ESR-mediated signaling)
Leads to: step 8

Step 8. KDM4B demethylates H3K9me3 on estrogen-responsive target enhancers
Reaction: KDM4B-regulated genes:H3K9me3 nucleosome:ESR1:ESTG:KDM4B → KDM4B-regulated genes:nucleosome:ESR1:ESTG + KDM4B
Compartment: nucleoplasm
Enzyme or catalyst: KDM4B-regulated genes:H3K9me3 nucleosome:ESR1:ESTG:KDM4B, histone H3K9 demethylase activity (active unit: KDM4B) (EC 1.14.11.66, 1.14.11.65)
Where:
  KDM4B-regulated genes:nucleosome:ESR1:ESTG = complex of Ghost homologue of KDM4B-regulated estrogen-responsive genes, ESR1 dimer:ESTG, Nucleosome
  Nucleosome = complex of 2 Hist1h4b (H4c2), 2 Histone H2A, 2 Histone H2B, 2 Histone H3
  Histone H3 = any of histone H3.1 (H3c10), HIST2H3A homologue D3ZJ08, H3-3b (H3f3b)
PMID: 23723241, 21445275
Leads to: step 9

Step 9. NR5A2, ZNF217 and NCOA3 bind GREB1 promoter
Reaction: NR5A2-1 (Nr5a2) + GREB1 gene:nucleosome:ESR1:ESTG + Zfp217 + NCOA3 → GREB1 gene:nucleosome:ESR1:ESTG:ZNF217:NCOA3:NR5A2
Compartment: nucleoplasm
Where:
  GREB1 gene:nucleosome:ESR1:ESTG = complex of Ghost homologue of GREB1 gene, ESR1 dimer:ESTG, Nucleosome
  GREB1 gene:nucleosome:ESR1:ESTG:ZNF217:NCOA3:NR5A2 = complex of NR5A2-1 (Nr5a2), GREB1 gene:nucleosome:ESR1:ESTG, Zfp217, NCOA3
PMID: 24973012, 15986123, 23723241, 17463000, 21445275, 11103799, 15345050, 17666587

Step 10. KDM1A is recruited to MYC and BCL2 genes
Reaction: A0A0G2K736 + MYC gene, BLC2 gene:H3K9me2, HIST1H2AC nucleosome:ESR1:ESTG → MYC gene, BCL2 gene: H3K9me2, HIST1H2AC nucleosome:ESR1:ESTG:KDM1A
Compartment: nucleoplasm
Where:
  MYC gene, BLC2 gene:H3K9me2, HIST1H2AC nucleosome:ESR1:ESTG = complex of ESR1 dimer:ESTG, Nucleosome with H3K9me2 and HIST1H2AC:, Ghost homologue of MYC gene, BCL2 gene
  Nucleosome with H3K9me2 and HIST1H2AC: = complex of 2 Hist1h4b (H4c2), 2 Histone H2B, 2 Histone H3 dimethylated at lysine-9, 2 histone H2A type4 (H2ac1)
  Histone H3 dimethylated at lysine-9 = any of Me2K10-HIST1H3A (H3c10), Me2K10-HIST2H3A homologue D3ZJ08, Me2K-10-H3F3A (H3f3b)
  Me2K10-HIST1H3A (H3c10): with N6,N6-dimethyl-L-lysine at 10
  Me2K10-HIST2H3A homologue D3ZJ08: with N6,N6-dimethyl-L-lysine at 10
  Me2K-10-H3F3A (H3f3b): with N6,N6-dimethyl-L-lysine at 10
  MYC gene, BCL2 gene: H3K9me2, HIST1H2AC nucleosome:ESR1:ESTG:KDM1A = complex of A0A0G2K736, MYC gene, BLC2 gene:H3K9me2, HIST1H2AC nucleosome:ESR1:ESTG
PMID: 17277772, 24371278, 19098913, 18187655
Leads to: step 11

Step 11. KDM1A demethylates H3 on MYC and BCL genes in response to estrogen
Reaction: MYC gene, BCL2 gene: H3K9me2, HIST1H2AC nucleosome:ESR1:ESTG:KDM1A → A0A0G2K736 + MYC gene, BCL2 gene:HIST1H2AC nucleosome:ESR1:ESTG
Compartment: nucleoplasm
Enzyme or catalyst: MYC gene, BCL2 gene: H3K9me2, HIST1H2AC nucleosome:ESR1:ESTG:KDM1A, histone H3K9 demethylase activity (active unit: A0A0G2K736) (EC 1.14.11.66, 1.14.11.65)
Where:
  MYC gene, BCL2 gene:HIST1H2AC nucleosome:ESR1:ESTG = complex of HIST1H2AC nucleosome, ESR1 dimer:ESTG, Ghost homologue of MYC gene, BCL2 gene
  HIST1H2AC nucleosome = complex of 2 Hist1h4b (H4c2), 2 Histone H2B, 2 Histone H3, 2 histone H2A type4 (H2ac1)
PMID: 24371278, 19098913
Leads to: step 12

Step 12. EP300 is recruited to MYC and BCL2 genes
Reaction: EP300 + MYC gene, BCL2 gene:HIST1H2AC nucleosome:ESR1:ESTG → MYC gene, BCL2 gene:HIST1H2AC nucleosome:ESR1:ESTG:EP300
Compartment: nucleoplasm
Where:
  MYC gene, BCL2 gene:HIST1H2AC nucleosome:ESR1:ESTG:EP300 = complex of EP300, MYC gene, BCL2 gene:HIST1H2AC nucleosome:ESR1:ESTG
PMID: 24371278

Step 13. Progesterone stimulation promotes PGR:P4 binding to ESR1:ESTG
Reaction: ESR1 dimer:ESTG + HSP90:ATP:PTGES3:FKBP52:PGR:P4 → 2 PTGES3 + Pi + FKBP4(2-459) + ESR1:ER:PGR:P4 + HSP90:HSP90 + ADP
Compartment: nucleoplasm
Enzyme or catalyst: HSP90:ATP:PTGES3:FKBP52:PGR:P4, ATP hydrolysis activity (active unit: HSP90:HSP90) (EC 3.6.1.3)
Where:
  HSP90:ATP:PTGES3:FKBP52:PGR:P4 = complex of 2 PTGES3, FKBP4(2-459), ATP, PGR:P4, HSP90:HSP90
  PGR:P4 = complex of PGR, P4
  P4 = progesterone
  HSP90:HSP90 = any of HSP90, HSP90-beta dimer
  HSP90 = complex of 2 Hsp90aa1(2-732)
  HSP90-beta dimer = complex of 2 Hsp90ab1(2-724)
  ESR1:ER:PGR:P4 = complex of ESR1 dimer:ESTG, PGR:P4
PMID: 26153859, 12612073, 19274700
Leads to: step 14

Step 14. ESR1:ESTG:PGR:P4 bind pioneer factors and coactivators
Reaction: TLE3 + FOXA1 + Q99NH5 + ESR1:ER:PGR:P4 + NRIP1 → ESR1:ESTG:PGR:P4:FOXA1:GATA3:TLE3:NRIP:EP300
Compartment: nucleoplasm
Where:
  ESR1:ESTG:PGR:P4:FOXA1:GATA3:TLE3:NRIP:EP300 = complex of TLE3, EP300, FOXA1, Q99NH5, ESR1:ER:PGR:P4, NRIP1
PMID: 26153859, 23403292, 22545144

Step 15. NCOA3 binds ESR1:estrogen:TFGA gene
Reaction: ESR1 dimer:estrogen:TGFA gene promoter + 2 NCOA3 → ESR1:estrogen:ERE:NCOA3:TFGA gene
Compartment: nucleoplasm
Where:
  ESR1 dimer:estrogen:TGFA gene promoter = complex of ESR1 dimer:estrogen, Ghost homologue of TGFA Gene
  ESR1:estrogen:ERE:NCOA3:TFGA gene = complex of ESR1 dimer:estrogen:TGFA gene promoter, 2 NCOA3
PMID: 25728767, 9338790
Leads to: step 16

Step 16. NCOA3 recruits EP300 to ESR1:estrogen:TFGA gene:NCOA3
Reaction: EP300 + ESR1:estrogen:ERE:NCOA3:TFGA gene → ESR1:estrogen:ERE:NCOA3:EP300
Compartment: nucleoplasm
Where:
  ESR1:estrogen:ERE:NCOA3:EP300 = complex of EP300, ESR1:estrogen:ERE:NCOA3:TFGA gene
PMID: 25728767

Step 17. NCOA1 binds ESR1:estrogen:TGFA gene
Reaction: A0A8I6APA0 + ESR1 dimer:estrogen:TGFA gene promoter → ESR1 dimer:estrogen:TFGA gene:NCOA1
Compartment: nucleoplasm
Where:
  ESR1 dimer:estrogen:TFGA gene:NCOA1 = complex of A0A8I6APA0, ESR1 dimer:estrogen:TGFA gene promoter
PMID: 8876171, 7937828, 8197458
Leads to: step 18

Step 18. NCOA1 recruits EP300 to TGFA promoter
Reaction: EP300 + ESR1 dimer:estrogen:TFGA gene:NCOA1 → ESR1:estrogen:TFGA gene:NCOA1:EP300
Compartment: nucleoplasm
Where:
  ESR1:estrogen:TFGA gene:NCOA1:EP300 = complex of EP300, ESR1 dimer:estrogen:TFGA gene:NCOA1
PMID: 28539435, 8876171, 7937828, 8197458, 14631847

Step 19. FOXA1 and GATA3 bind to CCND1 promoter
Reaction: CCND1 gene:H3K4me2 nucleosome:YY1:HDAC1 + FOXA1 + Q99NH5 → YY1 + Hdac1 + CCND1 gene:H3K4me2 nucleosome:FOXA1:GATA3
Compartment: nucleoplasm
Where:
  CCND1 gene:H3K4me2 nucleosome:YY1:HDAC1 = complex of YY1, Ghost homologue of CCND1 gene, Hdac1, Nucleosome with H3K4me2
  Nucleosome with H3K4me2 = complex of 2 Hist1h4b (H4c2), 2 Histone H2A, 2 Histone H2B, 2 Histone H3 (H3K4me2)
  Histone H3 (H3K4me2) = any of Me2K5-H3F3A (H3f3b), Me2K5-HIST1H3A (H3c10), Me2K5-HIST2H3A homologue D3ZJ08
  Me2K5-H3F3A (H3f3b): with N6,N6-dimethyl-L-lysine at 5
  Me2K5-HIST1H3A (H3c10): with N6,N6-dimethyl-L-lysine at 5
  Me2K5-HIST2H3A homologue D3ZJ08: with N6,N6-dimethyl-L-lysine at 5
  CCND1 gene:H3K4me2 nucleosome:FOXA1:GATA3 = complex of Ghost homologue of CCND1 gene, FOXA1, Q99NH5, Nucleosome with H3K4me2
PMID: 16980581, 21878914, 16113099, 16009131, 22056668, 21934649, 27062924, 23192763, 21151129, 18358809, 18533032, 16087863, 23172872, 15282324
Leads to: step 20

Step 20. Binding of AP1 transcriptional activator complexes to CCND1 promoter
Reaction: EP300 + ESTG:ESR1 dimer:ATF2:JUN + ESTG:ESR1 dimer:JUN:FOS + POU2F1 + CCND1 gene:H3K4me2 nucleosome:FOXA1:GATA3 → CCND1 gene:H3K4me2 nucleosome:FOXA1:GATA3:ESTG:ESR1 dimer:JUN:ATF2:POUF21:ESTG:ESR1 dimer:JUN:FOS
Compartment: nucleoplasm
Where:
  ESTG:ESR1 dimer:ATF2:JUN = complex of ESR1 dimer:ESTG, p-2S-cJUN:p-2T-ATF2
  p-2S-cJUN:p-2T-ATF2 = complex of phospho-Atf2, phospho-Jun
  phospho-Atf2: with O-phospho-L-threonine at 71, O-phospho-L-threonine at 69
  phospho-Jun: with O-phospho-L-serine at 63, O-phospho-L-serine at 73
  ESTG:ESR1 dimer:JUN:FOS = complex of ESR1 dimer:ESTG, FOS:JUN
  FOS:JUN = complex of Fos, JUN
  CCND1 gene:H3K4me2 nucleosome:FOXA1:GATA3:ESTG:ESR1 dimer:JUN:ATF2:POUF21:ESTG:ESR1 dimer:JUN:FOS = complex of EP300, ESTG:ESR1 dimer:ATF2:JUN, POU2F1, ESTG:ESR1 dimer:JUN:FOS, CCND1 gene:H3K4me2 nucleosome:FOXA1:GATA3
PMID: 10500157, 16980581, 22704330, 11410592, 7559524, 19020303, 17637753, 22056668, 15282324, 27062924
Follows, from another pathway: ESR dimerizes (in ESR-mediated signaling)

Step 21. ESR1:ESTG:P-TEFb recruited to paused RNA polymerase II on MYB gene
Reaction: MYB gene:hypophosphorylated RNA polymerase II:TFIIF + ESR1:ESTG:P-TEFb → MYB gene:hypophosphorylated RNA polymerase II:TFIIF:ESR1:ESTG:P-TEFb
Compartment: nucleoplasm
Where:
  MYB gene:hypophosphorylated RNA polymerase II:TFIIF = complex of RNA Polymerase II holoenzyme complex (hypophosphorylated):TFIIF complex, Ghost homologue of MYB gene
  RNA Polymerase II holoenzyme complex (hypophosphorylated):TFIIF complex = complex of POLR2E, phospho-Polr2a {O-phospho-L-serine at 1843, O-phospho-L-serine at 1850, O-phospho-L-serine at 1857, O-phospho-L-serine at 1864, O-phospho-L-serine at 1871, O-phospho-L-serine at 1878, O-phospho-L-serine at 1892, O-phospho-L-serine at 1899, O-phospho-L-serine at 1906, O-phospho-L-serine at 1913, O-phospho-L-serine at 1920, O-phospho-L-serine at 1927, O-phospho-L-serine at 1934}, POLR2B, POLR2I, M0RBH0, POLR2J, POLR2H, Ghost homologue of POLR2K, POLR2C, A0A8I6A2X2, TFIIF, POLR2G, POLR2F
  TFIIF = complex of GTF2F1, GTF2F2
  ESR1:ESTG:P-TEFb = complex of ESR1 dimer:ESTG, P-TEFb(Cyclin T1:Cdk9) complex
  P-TEFb(Cyclin T1:Cdk9) complex = complex of CDK9, A0A0G2JXM2
  MYB gene:hypophosphorylated RNA polymerase II:TFIIF:ESR1:ESTG:P-TEFb = complex of ESR1:ESTG:P-TEFb, RNA Polymerase II holoenzyme complex (hypophosphorylated):TFIIF complex, Ghost homologue of MYB gene
PMID: 11034064, 3498214, 15276198, 2181374, 12959972, 17013392, 3281094, 17690249, 18476782, 22492511
Leads to: step 22

Step 22. p-TEFb phosphorylates serine 2 in RNA polymerase II CTD
Reaction: 52 ATP + MYB gene:hypophosphorylated RNA polymerase II:TFIIF:ESR1:ESTG:P-TEFb → MYB gene:hyperphosphorylated RNA polymerase II:TFIIF:ESR1:ESTG:P-TEFb + 52 ADP
Compartment: nucleoplasm
Enzyme or catalyst: MYB gene:hypophosphorylated RNA polymerase II:TFIIF:ESR1:ESTG:P-TEFb, protein serine/threonine kinase activity (active unit: CDK9) (EC 2.7.11.-)
Where:
  MYB gene:hyperphosphorylated RNA polymerase II:TFIIF:ESR1:ESTG:P-TEFb = complex of ESR1:ESTG:P-TEFb, RNA Polymerase II holoenzyme complex (hyperphosphorylated):TFIIF complex, Ghost homologue of MYB gene
  RNA Polymerase II holoenzyme complex (hyperphosphorylated):TFIIF complex = complex of RNA Polymerase II holoenzyme complex (hyperphosphorylated), TFIIF
  RNA Polymerase II holoenzyme complex (hyperphosphorylated) = complex of Ghost homologue of POLR2K, POLR2E, POLR2B, POLR2C, POLR2I, A0A8I6A2X2, M0RBH0, POLR2J, POLR2G, POLR2H, POLR2F, phospho-Polr2a {O-phospho-L-serine at 1843, O-phospho-L-serine at 1847, O-phospho-L-serine at 1850, O-phospho-L-serine at 1857, O-phospho-L-serine at 1861, O-phospho-L-serine at 1864, O-phospho-L-serine at 1868, O-phospho-L-serine at 1871, O-phospho-L-serine at 1875, O-phospho-L-serine at 1878, O-phospho-L-serine at 1882, O-phospho-L-serine at 1889, O-phospho-L-serine at 1892, O-phospho-L-serine at 1896, O-phospho-L-serine at 1899, O-phospho-L-serine at 1906, O-phospho-L-serine at 1910, O-phospho-L-serine at 1913, O-phospho-L-serine at 1917, O-phospho-L-serine at 1920, O-phospho-L-serine at 1924, O-phospho-L-serine at 1927, O-phospho-L-serine at 1931, O-phospho-L-serine at 1934}
PMID: 17690249, 22492511

Step 23. ESR1:ESTG and EP300 are recruited to TFF3 promoter
Reaction: ESR1 dimer:ESTG + EP300 + TFF3 gene:FOXA1:GATA3 → TFF3 gene:FOXA1:GATA3:ESR1:ESTG:EP300
Compartment: nucleoplasm
Where:
  TFF3 gene:FOXA1:GATA3 = complex of FOXA1, Ghost homologue of TFF3 gene, Q99NH5
  TFF3 gene:FOXA1:GATA3:ESR1:ESTG:EP300 = complex of ESR1 dimer:ESTG, EP300, TFF3 gene:FOXA1:GATA3
PMID: 16087863, 23172872, 22056668
Follows, from another pathway: ESR dimerizes (in ESR-mediated signaling)

Step 24. RUNX1 binds ESR1
Reaction: ESR1 dimer:ESTG + RUNX1:CBFB → RUNX1:CBFB:ESR1:estrogen
Compartment: nucleoplasm
Where:
  RUNX1:CBFB = complex of RUNX1, Cbfb
  RUNX1:CBFB:ESR1:estrogen = complex of ESR1 dimer:ESTG, RUNX1:CBFB
PMID: 20547749
Follows, from another pathway: CBFB binds RUNX1 (in Regulation of RUNX1 Expression and Activity); ESR dimerizes (in ESR-mediated signaling)

Step 25. CITED1 and EP300 bind ESR1:estrogen:TGFA gene promoter
Reaction: CITED1 + EP300 + ESR1 dimer:estrogen:TGFA gene promoter → CITED1:EP300:ESR1:estrogen:TGFA gene promoter
Compartment: nucleoplasm
Where:
  CITED1:EP300:ESR1:estrogen:TGFA gene promoter = complex of CITED1, EP300, ESR1 dimer:estrogen:TGFA gene promoter
PMID: 11581164

Step 26. GREB1 binds ESR1:ESTG and co-activators
Reaction: GREB1 + ESR1 dimer:ESTG + EP300 + CREBBP → GREB1:ESR1:ESTG:EP300:CREBBP
Compartment: nucleoplasm
Where:
  GREB1:ESR1:ESTG:EP300:CREBBP = complex of ESR1 dimer:ESTG, GREB1, EP300, CREBBP
PMID: 24998469, 23403292

Step 27. ERBB4s80 forms a complex with estrogen receptor ESR1
Reaction: ERBB4s80 + ESR1 dimer:ESTG → ERBB4s80:ESR1:estrogen
Compartment: nucleoplasm
Where:
  ERBB4s80 = any of ERBB4jmAcyt1s80 dimer, ERBB4jmAcyt2s80 dimer
  ERBB4jmAcyt1s80 dimer = complex of 2 phospho-ERBB4jmAcyt1s80 (Erbb4)
  phospho-ERBB4jmAcyt1s80 (Erbb4): with O4'-phospho-L-tyrosine at 1056, O4'-phospho-L-tyrosine at 1188, O4'-phospho-L-tyrosine at 1242
  ERBB4jmAcyt2s80 dimer = complex of 2 phospho-ERBB4jmAcyt2s80 (Erbb4)
  phospho-ERBB4jmAcyt2s80 (Erbb4): with O4'-phospho-L-tyrosine at 1172, O4'-phospho-L-tyrosine at 1226
  ERBB4s80:ESR1:estrogen = complex of ERBB4s80, ESR1 dimer:ESTG
PMID: 16912174
Follows, from another pathway: Translocation of ERBB4s80 to the nucleus (in Nuclear signaling by ERBB4); ESR dimerizes (in ESR-mediated signaling)

Participating genes (75): A0A0G2JXM2, A0A0G2K736, A0A8I5ZKV9, A0A8I5ZYY0, A0A8I6A2X2, A0A8I6A7P3, A0A8I6AFW8, A0A8I6AGQ8, A0A8I6APA0, Atf2, Carm1, Cbfb, Cdk9, Cited1, Crebbp, D3ZJ08, D3ZXP3, Ep300, Erbb4, Esr1, Fkbp4, Fos, Foxa1, Greb1, Gtf2a1, Gtf2a2, Gtf2f1, Gtf2f2, H2ab2, H2ac1, H2ac10, H2ac18, H2ac4, H2aj, H2az2, H2bc1, H2bc4, H2bcl1, H3c10, H3f3b, H4c2, Hdac1, Hist1h2ai, Hist1h2bq, Hist3h2ba, Hsp90aa1, Hsp90ab1, Jun, Kat2b, Kat5, Kdm4b, M0RBH0, M0RBQ5, Ncoa3, Nr5a2, Nrip1, Pgr, Polr2a, Polr2b, Polr2c, Polr2e, Polr2f, Polr2g, Polr2h, Polr2i, Polr2j, Pou2f1, Prmt1, Ptges3, Q99NH5, Runx1, Tbp, Tle3, Yy1, Zfp217